Organism: Petunia axillaris
Source: MapMan bin assignment (PLAZA 5.0)

Genes assigned to this bin (1):
- Peaxi162Scf00165g01015

MapMan bin: RNA processing > organelle machinery > ribonuclease activities > exoribonuclease (RNase R)
Identifier: 16.11.1.2
Parent bin: RNA processing > organelle machinery > ribonuclease activities
